Organism: Colletotrichum simmondsii. Proteins placed by automatic annotation (unreviewed entries).

Sub-pathway: L-serine from 3-phospho-D-glycerate
Step 1 of 3: phosphoglycerate dehydrogenase (EC 1.1.1.95). Genes: CSIM01_07243 (A0A135RQ03)
  (2R)-3-phosphoglycerate + NAD(+) = 3-phosphooxypyruvate + NADH + H(+) [RHEA:12641]
Step 1 of 3: phosphoglycerate dehydrogenase (EC 1.1.1.95); 2-oxoglutarate reductase (EC 1.1.1.399). Genes: CSIM01_12490 (A0A135TL31)
  (2R)-3-phosphoglycerate + NAD(+) = 3-phosphooxypyruvate + NADH + H(+) [RHEA:12641]
  (R)-2-hydroxyglutarate + NAD(+) = 2-oxoglutarate + NADH + H(+) [RHEA:49612]
Step 2 of 3: phosphoserine transaminase (EC 2.6.1.52). Genes: CSIM01_10038 (A0A135TL00)
  O-phospho-L-serine + 2-oxoglutarate = 3-phosphooxypyruvate + L-glutamate [RHEA:14329]
  4-(phosphooxy)-L-threonine + 2-oxoglutarate = (R)-3-hydroxy-2-oxo-4-phosphooxybutanoate + L-glutamate [RHEA:16573]

Not placed at a step:
Other members. Genes: CSIM01_12049 (A0A135RU05)

Pathway: L-serine biosynthesis (amino-acid biosynthesis) in Colletotrichum simmondsii.
